Thyroid hormone biosynthesis in Cottoperca gobio

Class: Hormone biosynthesis. Proteins placed by automatic annotation (unreviewed entries).

Member: NAD(P)H oxidase (H2O2-forming) (EC 1.6.3.1). Genes: duox (A0A6J2PXN3)
  NADPH + O2 + H(+) = H2O2 + NADP(+) [RHEA:11260]
  NADH + O2 + H(+) = H2O2 + NAD(+) [RHEA:11264]
